A KEGG organism pathway
Organism: Silurus meridionalis (southern catfish) (Eukaryotes > Animals > Fishes > Siluriformes)
Genes are placed on KEGG's reference pathway by orthology. The organism may not use every step.

Interactions and regulation (reference wiring, genes placed by orthology)
- Key: -> activation, -| inhibition, => induced expression, =| repressed expression, --- binding, -+- dissociation, ..> indirect effect, -/- lost interaction, ... state change.
- ncbp1 --- ncbp2; upf1
- nudt21 --- cpsf6/124391485 [CPSF6_7]
- clp1 --- pcf11
- the complex of fip1l1a/fip1l1b + cpsf3 + cpsf2 + cpsf1 + cpsf4 --- the complex of wdr33 + wdr82 + ppp1cc group (ppp1cc, ppp1cab, ppp1cb, ppp1caa, 124381499 [PPP1C]) + ssu72
- nxf1a/nxf1b --- nxt2
- sympk --- the complex of cstf1 + cstf2 + cstf3
- dazap1 group (dazap1, msi2a, msi1b, 124394376 [MSI]) --- pabpc1b/124384585 [PABPC]/124398209 [PABPC]
- etf1a/124393914 [ETF1] --- the complex of upf1 + upf2 + upf3a/upf3b
- the complex of upf1 + upf2 + upf3a/upf3b --- gspt1/gspt1l
- gspt1/gspt1l --- pabpc1b/124384585 [PABPC]/124398209 [PABPC]
- smg1 --- ppp2caa group (ppp2caa, ppp2cb, ppp2r1ba, ppp2r1bb, ppp2r2ca, ppp2r2cb, ppp2r2d, ppp2r2ab, ppp2r2bb, ppp2r3b, ppp2r3c, ppp2r3a, ppp2r5cb, ppp2r5ea, ppp2r5a, ppp2r5b, ppp2r5d, ppp2r5eb, 124386466 [PPP2R2]); smg7
- smg1 -> upf1 (phosphorylation, binding/association)
- smg7 --- smg5; upf1
- smg5 --- upf1
- ppp2caa group --- smg5; smg6
- smg6 --- upf1
- hbs1l --- pelo

Genes
- rnmt (124376164): mRNA cap guanine-N7 methyltransferase [K00565; EC 2.1.1.56]
- etf1a (124392793): peptide chain release factor subunit 1 [K03265]
- 124393914: peptide chain release factor subunit 1 [K03265]
- gspt1 (124388856): peptide chain release factor subunit 3 [K03267]
- gspt1l (124397212): peptide chain release factor subunit 3 [K03267]
- ppp2r1ba (124379026): protein phosphatase 2, regulatory subunit A, beta a isoform X1 [K03456]
- ppp2r1bb (124394500): serine/threonine-protein phosphatase 2A 65 kDa regulatory subunit A beta isoform [K03456]
- ppp2r2ca (124381671): protein phosphatase 2, regulatory subunit B, gamma a [K04354]
- ppp2r2cb (124386345): serine/threonine-protein phosphatase 2A 55 kDa regulatory subunit B beta isoform [K04354]
- 124386466: serine/threonine-protein phosphatase 2A 55 kDa regulatory subunit B beta isoform isoform X1 [K04354]
- ppp2r2d (124388607): serine/threonine-protein phosphatase 2A 55 kDa regulatory subunit B delta isoform [K04354]
- ppp2r2ab (124393592): serine/threonine-protein phosphatase 2A 55 kDa regulatory subunit B alpha isoform isoform X1 [K04354]
- ppp2r2bb (124397574): protein phosphatase 2, regulatory subunit B, beta b isoform X1 [K04354]
- ppp2caa (124392613): protein phosphatase 2 catalytic subunit alpha a [K04382; EC 3.1.3.16]
- ppp2cb (124393281): serine/threonine-protein phosphatase 2A catalytic subunit beta isoform [K04382; EC 3.1.3.16]
- sympk (124379422): symplekin [K06100]
- ppp1cc (124378916): serine/threonine-protein phosphatase PP1-gamma catalytic subunit A [K06269; EC 3.1.3.16]
- 124381499: serine/threonine-protein phosphatase PP1-beta catalytic subunit [K06269; EC 3.1.3.16]
- ppp1cab (124389092): protein phosphatase 1, catalytic subunit, alpha isozyme b [K06269; EC 3.1.3.16]
- ppp1cb (124390126): serine/threonine-protein phosphatase PP1-beta catalytic subunit [K06269; EC 3.1.3.16]
- ppp1caa (124396789): protein phosphatase 1, catalytic subunit, alpha isozyme a [K06269; EC 3.1.3.16]
- pelo (124389164): protein pelota [K06965]
- smg1 (124396848): serine\/threonine-protein kinase SMG1 isoform X1 [K08873; EC 2.7.11.1]
- smg6 (124393698): protein SMG6 [K11124; EC 3.1.-.-]
- smg5 (124375479): protein SMG5 [K11125]
- ppp2r3b (124382642): serine/threonine-protein phosphatase 2A regulatory subunit B'' subunit beta isoform X1 [K11583]
- ppp2r3c (124390472): serine/threonine-protein phosphatase 2A regulatory subunit B'' subunit gamma [K11583]
- ppp2r3a (124394867): serine/threonine-protein phosphatase 2A regulatory subunit B'' subunit alpha isoform X1 [K11583]
- ppp2r5cb (124376591): protein phosphatase 2, regulatory subunit B', gamma b isoform X1 [K11584]
- ppp2r5ea (124376659): protein phosphatase 2, regulatory subunit B', epsilon [K11584]
- ppp2r5a (124377058): serine/threonine-protein phosphatase 2A 56 kDa regulatory subunit alpha isoform [K11584]
- ppp2r5b (124387693): serine/threonine-protein phosphatase 2A 56 kDa regulatory subunit beta isoform [K11584]
- ppp2r5d (124397584): serine/threonine-protein phosphatase 2A 56 kDa regulatory subunit delta isoform [K11584]
- ppp2r5eb (124399535): protein phosphatase 2, regulatory subunit B', epsilon [K11584]
- ddx39b (124381969): DEAD (Asp-Glu-Ala-Asp) box polypeptide 39B isoform X1 [K12812; EC 5.6.2.7]
- acin1b (124387262): apoptotic chromatin condensation inducer in the nucleus [K12875]
- rbm8a (124403649): RNA-binding protein 8A [K12876]
- magoh (124399772): protein mago nashi [K12877]
- alyref (124397296): THO complex subunit 4 [K12881]
- ncbp1 (124392286): nuclear cap-binding protein subunit 1 [K12882]
- ncbp2 (124391092): nuclear cap-binding protein subunit 2 [K12883]
- eif4a3 (124391609): eukaryotic initiation factor 4A-III [K13025; EC 5.6.2.7]
- taf15 (124403041): RNA-binding protein FUS [K13098]
- pnn (124390535): pinin [K13114]
- pabpc1b (124375846): polyadenylate-binding protein 1b [K13126]
- 124384585: LOW QUALITY PROTEIN: polyadenylate-binding protein 1A-like [K13126]
- 124398209: skin secretory protein xP2-like isoform X1 [K13126]
- srrm1 (124389973): serine/arginine repetitive matrix protein 1 [K13171]
- rngtt (124401189): mRNA-capping enzyme isoform X1 [K13917; EC 2.7.7.50, 3.6.1.74]
- nxf1a (124386365): nuclear RNA export factor 1 isoform X1 [K14284]
- nxf1b (124397679): nuclear RNA export factor 1 [K14284]
- nxt2 (124385983): NTF2-related export protein 2 [K14285]
- pym1 (124399558): partner of Y14 and mago [K14294]
- casc3 (124396726): protein CASC3 [K14323]
- sap18 (124383077): histone deacetylase complex subunit SAP18 [K14324]
- 124397062: RNA-binding protein with serine-rich domain 1 [K14325]
- upf1 (124403085): regulator of nonsense transcripts 1 isoform X1 [K14326; EC 5.6.2.5, 5.6.2.3]
- upf2 (124392530): regulator of nonsense transcripts 2 [K14327]
- upf3a (124380250): regulator of nonsense transcripts 3 [K14328]
- upf3b (124386373): regulator of nonsense transcripts 3 [K14328]
- papola (124377041): poly(A) polymerase alpha [K14376; EC 2.7.7.19]
- 124391274: poly(A) polymerase beta-like isoform X1 [K14376; EC 2.7.7.19]
- papolg (124403380): LOW QUALITY PROTEIN: poly(A) polymerase gamma [K14376; EC 2.7.7.19]
- pabpn1 (124375365): polyadenylate-binding protein 2 [K14396]
- pabpn1l (124380158): polyadenylate-binding protein 2 [K14396]
- nudt21 (124396263): cleavage and polyadenylation specificity factor subunit 5 [K14397]
- 124391485: cleavage and polyadenylation specificity factor subunit 6/7 [K14398]
- cpsf6 (124400858): cleavage and polyadenylation specificity factor subunit 6/7 [K14398]
- clp1 (124386507): polyribonucleotide 5'-hydroxyl-kinase Clp1 isoform X1 [K14399; EC 2.7.1.78]
- pcf11 (124397840): pre-mRNA cleavage complex 2 protein Pcf11 [K14400]
- cpsf1 (124375891): cleavage and polyadenylation specificity factor subunit 1 [K14401]
- cpsf2 (124377427): cleavage and polyadenylation specificity factor subunit 2 [K14402]
- cpsf3 (124377473): cleavage and polyadenylation specificity factor subunit 3 [K14403; EC 3.1.27.-]
- cpsf4 (124376417): cleavage and polyadenylation specificity factor subunit 4 [K14404]
- fip1l1a (124377159): pre-mRNA 3'-end-processing factor FIP1 [K14405]
- fip1l1b (124381686): pre-mRNA 3'-end-processing factor FIP1 [K14405]
- cstf1 (124402599): cleavage stimulation factor subunit 1 [K14406]
- cstf2 (124385814): cleavage stimulation factor subunit 2 [K14407]
- cstf3 (124395453): cleavage stimulation factor subunit 3 [K14408]
- smg7 (124387884): protein SMG7 [K14409]
- dazap1 (124391182): RNA-binding protein Musashi [K14411]
- msi2a (124393947): RNA-binding protein Musashi [K14411]
- 124394376: RNA-binding protein Musashi [K14411]
- msi1b (124399654): RNA-binding protein Musashi [K14411]
- hbs1l (124398914): elongation factor 1 alpha-like protein [K14416]
- wdr82 (124386735): COMPASS component SWD2 [K14962]
- wdr33 (124402917): polyadenylation factor subunit 2 [K15542]
- ssu72 (124402627): RNA polymerase II subunit A C-terminal domain phosphatase SSU72 [K15544; EC 3.1.3.16]
- ddx19b (124402226): ATP-dependent RNA helicase DDX19B [K18655; EC 5.6.2.7]
- gle1 (124400106): nucleoporin GLE1 [K18723]
- tardbpb (124384148): TAR DNA-binding protein 43 [K23600]

This pathway is mRNA surveillance pathway - Silurus meridionalis (southern catfish).
KEGG pathway smeo03015
Class: Genetic Information Processing > Translation

The mRNA surveillance pathway is a quality control mechanism that detects and degrades abnormal mRNAs. These pathways include nonsense-mediated mRNA decay (NMD), nonstop mRNA decay (NSD), and no-go decay (NGD). NMD is a mechanism that eliminates mRNAs containing premature translation-termination codons (PTCs). In vertebrates, PTCs trigger efficient NMD when located upstream of an exon junction complex (EJC). Upf3, together with Upf1 and Upf2, may signal the presence of the PTC to the 5'end of the transcript, resulting in decapping and rapid exonucleolytic digestion of the mRNA. In the NSD pathway, which targets mRNAs lacking termination codons, the ribosome is believed to translate through the 3' untranslated region and stall at the end of the poly(A) tail. NSD involves an eRF3-like protein, Ski7p, which is hypothesized to bind the empty A site of the ribosome and recruit the exosome to degrade the mRNA from the 3' end. NGD targets mRNAs with stalls in translation elongation for endonucleolytic cleavage in a process involving the Dom34 and Hbs1 proteins.
